siroheme biosynthesis

Organism: Rosa chinensis
Source: RchinensisCyc enzyme list, placed on PMN pathways by enzyme name (computationally predicted pathway/genome database)

Identifier: PWY-5194
Pathway class: Porphyrin Compound Biosynthesis
Linked pathways: uroporphyrinogen-III -> tetrapyrrole biosynthesis I (from glutamate)
Evidence in the reference record: experimental

Summary (from the reference record of this pathway):
General background: Siroheme is an iron-containing isobacteriochlorin, a modified tetrapyrrole similar in structure to both heme and chlorophyll that was discovered in 1973 [PMID 4583265]. Siroheme is covalently coupled to an iron-sulfur cluster ([FeS]) to form an electronically integrated metallo-cofactor for delivering electrons to substrate. Siroheme biosynthesis starts by the same route as other tetrapyrroles (see tetrapyrrole biosynthesis I (from glutamate)) and branches out on the intermediate uroporphyrinogen-III. Methylation of uroporphyrinogen-III directs it toward siroheme biosynthesis (this pathway), a heme-like prosthetic group that is found in only two but indispensable plant enzymes, sulfite and nitrite reductases [PMID 9006913]. On the other side decarboxylation of uroporphyrinogen-III results in chlorophyllide a biosynthesis I (aerobic, light-dependent) [PMID 14633982] and/or heme biosynthesis II (anaerobic) [PMID 17416636]. About the pathway: For siroheme synthesis, methylation occurs at positions 2 and 7, forming dihydrosirohydrochlorin (also known as precorrin-2) [PMID 8953249] [PMID 9006913]. The enzyme that catalyzes this reaction(s), uroporphyrin III methyltransferase, requires S-adenosyl-L-methionine as a methyl donor, and has been located in the chloroplast which coincides with the localization of other tetrapyrrole biosynthetic enzymes as well as sulfite and nitrite reductase, for which siroheme constitutes a prosthetic group. For instance, through nitrate metabolism many diverse responses at the mRNA level in Arabidopsis thaliana have been demonstrated to occur that involve various enzymes of essential metabolic and signaling pathways [PMID 10948265]. In contrast to the trifunctional counterpart enzyme in bacteria the corresponding steps in plants are catalyzed by single enzymes [PMID 9006913]. The second step of the three step pathway to siroheme, the oxidation of precorrin-2 to sirohydrochlorin is catalyzed by precorrin-2 dehydrogenase, an enzyme that has not yet been characterized in plants. The final step, the chalation of ferrous iron to sirohydrochlorin forming siroheme is catalyzed by sirohydrochlorin ferrochelatase possessing an integral Fe-S center which has been discussed as indication to the close association with the metabolism of sulfur and iron [PMID 15545265].

Reaction steps:
1. S-adenosyl-L-methionine + uroporphyrinogen-III => H+ + S-adenosyl-L-homocysteine + precorrin-1 (EC 2.1.1.107; UROPORIIIMETHYLTRANSA-RXN)
   no enzyme is linked to this step in the database
2. S-adenosyl-L-methionine + precorrin-1 => S-adenosyl-L-homocysteine + precorrin-2 (EC 2.1.1.107; RXN-8675)
   no enzyme is linked to this step in the database
3. precorrin-2 + NAD+ => 2 H+ + sirohydrochlorin + NADH (EC 1.3.1.76; DIMETHUROPORDEHYDROG-RXN)
   no enzyme is linked to this step in the database
4. sirohydrochlorin + Fe2+ => 2 H+ + siroheme (EC 4.99.1.4; SIROHEME-FERROCHELAT-RXN)
   enzyme: sirohydrochlorin ferrochelatase, encoded by RcHm_v2.0_Chr2g0173081, RcHm_v2.0_Chr7g0219921, RcHm_v2.0_Chr7g0228061, RcHm_v2.0_Chr7g0228091, RcHm_v2.0_Chr1g0351301

Genes (5): RcHm_v2.0_Chr2g0173081, RcHm_v2.0_Chr7g0219921, RcHm_v2.0_Chr7g0228061, RcHm_v2.0_Chr7g0228091, RcHm_v2.0_Chr1g0351301
